Organism: Martelella lutilitoris. Proteins placed by automatic annotation (unreviewed entries).

Sub-pathway: 5-aminolevulinate from glycine
Step 1 of 1: 5-aminolevulinate synthase (EC 2.3.1.37). Genes: hemA (FF124_08740, A0A5C4JT72)
  succinyl-CoA + glycine + H(+) = 5-aminolevulinate + CO2 + CoA [RHEA:12921]

Sub-pathway: coproporphyrinogen-III from 5-aminolevulinate
Step 1 of 4: porphobilinogen synthase (EC 4.2.1.24). Genes: hemB (FF124_09390, A0A5C4JT18)
  2 5-aminolevulinate = porphobilinogen + 2 H2O + H(+) [RHEA:24064]
Step 2 of 4: hydroxymethylbilane synthase (EC 2.5.1.61). Genes: hemC (FF124_11840, A0A5C4JQP1)
  4 porphobilinogen + H2O = hydroxymethylbilane + 4 NH4(+) [RHEA:13185]
Step 3 of 4: uroporphyrinogen-III synthase (EC 4.2.1.75). Genes: FF124_11845 (A0A5C4JQR7)
  hydroxymethylbilane = uroporphyrinogen III + H2O [RHEA:18965]
Step 4 of 4: uroporphyrinogen decarboxylase (EC 4.1.1.37). Genes: hemE (FF124_02370, A0A5C4JWZ1)
  uroporphyrinogen III + 4 H(+) = coproporphyrinogen III + 4 CO2 [RHEA:19865]

Sub-pathway: protoporphyrinogen-IX from coproporphyrinogen-III (AdoMet route)
Step 1 of 1: coproporphyrinogen dehydrogenase (EC 1.3.98.3). Genes: hemN (FF124_16290, A0A5C4JMM3)
  coproporphyrinogen III + 2 S-adenosyl-L-methionine = protoporphyrinogen IX + 2 5'-deoxyadenosine + 2 L-methionine + 2 CO2 [RHEA:15425]

Sub-pathway: protoporphyrin-IX from protoporphyrinogen-IX
Step 1 of 1. Genes: hemJ (FF124_02375, A0A5C4JX78)
  protoporphyrinogen IX + 3 A = protoporphyrin IX + 3 AH2 [RHEA:62000]

Pathway: protoporphyrin-IX biosynthesis (porphyrin-containing compound metabolism) in Martelella lutilitoris.
